# Cornified envelope formation - Streptomyces alboniger
KEGG pathway salw04382
Organism: Streptomyces alboniger (Prokaryotes > Bacteria > Actinomycetota > Streptomyces)
Genes are placed on KEGG's reference pathway by orthology. The organism may not use every step.
Class: Organismal Systems > Development and regeneration

## Genes
* CP975_00840: hypothetical protein [K01481; EC 3.5.3.15]
* hutH (CP975_22125): histidine ammonia-lyase [K01745; EC 4.3.1.3]
* CP975_34445: aromatic amino acid lyase [K01745; EC 4.3.1.3]
